A KEGG organism pathway
Organism: Candidatus Mancarchaeum acidiphilum Mia14 (Prokaryotes > Archaea > Microcaldota > Mancarchaeum)
Derived from the reference map by orthology, which does not show that the pathway is active here.
Only part of this genome's gene assignments is listed here.

Reactions
- Acetoacetyl-CoA => Acetyl-CoA. 2 Acetyl-CoA <=> CoA + Acetoacetyl-CoA (R00238, EC 2.3.1.9). Catalysed by acetyl-CoA C-acetyltransferase: Mia14_0281.

The pathway described above: Benzoate degradation - Candidatus Mancarchaeum acidiphilum Mia14
KEGG pathway marh00362
Class: Metabolism > Xenobiotics biodegradation and metabolism
